RNA biosynthesis > RNA polymerase II-dependent transcription > transcription termination > R-loop removal
Marchantia polymorpha, MapMan bin assignment (PLAZA 5.0)

Identifier: 15.3.6.2
Parent bin: RNA biosynthesis > RNA polymerase II-dependent transcription > transcription termination
Child terms with annotated genes: RNA biosynthesis > RNA polymerase II-dependent transcription > transcription termination > R-loop removal > R-loop reader protein (ALBA1/2) (1); RNA biosynthesis > RNA polymerase II-dependent transcription > transcription termination > R-loop removal > type-1A topoisomerase (TOP3b) (1)

RNA biosynthesis > RNA polymerase II-dependent transcription > transcription termination > R-loop removal > R-loop reader protein (ALBA1/2) (1):
Mapoly0045s0036

RNA biosynthesis > RNA polymerase II-dependent transcription > transcription termination > R-loop removal > type-1A topoisomerase (TOP3b) (1):
- Mapoly0014s0219
